Organism: Lotus japonicus
Source: MapMan bin assignment (MapMan store resource 543)

Genes assigned to this bin (2):
- lotjagi1g1v0646300
- lotjagi2g1v0091200

MapMan bin: External stimuli response > symbiont > common symbiotic signalling pathway (CSSP) > symbiosis factor (VAPYRIN)
Identifier: 26.10.1.10
Parent bin: External stimuli response > symbiont > common symbiotic signalling pathway (CSSP)
